Siroheme biosynthesis in Paenibacillus prosopidis

Class: Porphyrin-containing compound metabolism. Proteins placed by automatic annotation (unreviewed entries).

Sub-pathway: sirohydrochlorin from precorrin-2
Step 1 of 1: precorrin-2 dehydrogenase (EC 1.3.1.76). Genes: DFP97_11564 (A0A368VP32)
  precorrin-2 + NAD(+) = sirohydrochlorin + NADH + 2 H(+) [RHEA:15613]
